Organism: Acidilutibacter cellobiosedens. Proteins placed by automatic annotation (unreviewed entries).

Sub-pathway: 4-methyl-5-(2-phosphoethyl)-thiazole from 5-(2-hydroxyethyl)-4-methylthiazole
Step 1 of 1: hydroxyethylthiazole kinase (EC 2.7.1.50). Genes: thiM (EQM13_04250, A0A410QA26)
  5-(2-hydroxyethyl)-4-methylthiazole + ATP = 4-methyl-5-(2-phosphooxyethyl)-thiazole + ADP + H(+) [RHEA:24212]

Sub-pathway: thiamine phosphate from 4-amino-2-methyl-5-diphosphomethylpyrimidine and 4-methyl-5-(2-phosphoethyl)-thiazole
Step 1 of 1: thiamine phosphate synthase (EC 2.5.1.3). Genes: thiE (EQM13_04260, A0A410QA25)
  2-[(2R,5Z)-2-carboxy-4-methylthiazol-5(2H)-ylidene]ethyl phosphate + 4-amino-2-methyl-5-(diphosphooxymethyl)pyrimidine + 2 H(+) = thiamine phosphate + CO2 + diphosphate [RHEA:47844]
  4-methyl-5-(2-phosphooxyethyl)-thiazole + 4-amino-2-methyl-5-(diphosphooxymethyl)pyrimidine + H(+) = thiamine phosphate + diphosphate [RHEA:22328]
  2-(2-carboxy-4-methylthiazol-5-yl)ethyl phosphate + 4-amino-2-methyl-5-(diphosphooxymethyl)pyrimidine + 2 H(+) = thiamine phosphate + CO2 + diphosphate [RHEA:47848]

Not placed at a step:
Member: tRNA uracil 4-sulfurtransferase (EC 2.8.1.4). Genes: thiI (EQM13_12105, A0A410QE73)
  [ThiI sulfur-carrier protein]-S-sulfanyl-L-cysteine + a uridine in tRNA + 2 reduced [2Fe-2S]-[ferredoxin] + ATP + H(+) = [ThiI sulfur-carrier protein]-L-cysteine + a 4-thiouridine in tRNA + 2 oxidized [2Fe-2S]-[ferredoxin] + AMP + diphosphate [RHEA:24176]
  [ThiS sulfur-carrier protein]-C-terminal Gly-Gly-AMP + S-sulfanyl-L-cysteinyl-[cysteine desulfurase] + AH2 = [ThiS sulfur-carrier protein]-C-terminal-Gly-aminoethanethioate + L-cysteinyl-[cysteine desulfurase] + A + AMP + 2 H(+) [RHEA:43340]
Member: phosphomethylpyrimidine synthase (EC 4.1.99.17). Genes: thiC (EQM13_04245, A0A410QA11)
  5-amino-1-(5-phospho-beta-D-ribosyl)imidazole + S-adenosyl-L-methionine = 4-amino-2-methyl-5-(phosphooxymethyl)pyrimidine + CO + 5'-deoxyadenosine + formate + L-methionine + 3 H(+) [RHEA:24840]

Pathway: thiamine diphosphate biosynthesis (cofactor biosynthesis) in Acidilutibacter cellobiosedens.
